Pyridoxine 5'-phosphate biosynthesis in Psittacicella hinzii

Class: Cofactor biosynthesis. Proteins placed by automatic annotation (unreviewed entries).

Sub-pathway: pyridoxine 5'-phosphate from D-erythrose 4-phosphate
Step 3 of 5: phosphoserine transaminase (EC 2.6.1.52). Genes: serC (CKF54_01480, A0A3A1YD47), serC (CKF58_03625, A0A3A1YRK5)
  O-phospho-L-serine + 2-oxoglutarate = 3-phosphooxypyruvate + L-glutamate [RHEA:14329]
  4-(phosphooxy)-L-threonine + 2-oxoglutarate = (R)-3-hydroxy-2-oxo-4-phosphooxybutanoate + L-glutamate [RHEA:16573]
